One subsystem of AGORA2 Bacillus velezensis AS433, a genome-scale metabolic model of Bacillus velezensis AS433, version 2.01: 80 reactions and 36 genes.

- N-Acetyl-beta-D-mannosaminyl-1,4-N-acetyl-D- glucosaminyldiphosphoundecaprenol + 45 CDPglycerol <-> 45 CMP + 45 proton + Prenol-45n teichoic acid in the cytosol. CDP-glycerol polyglycerophosphate glycerophosphotransferase, encoded by Bacillus_velezensis_AS433__.RAST.CDS.3484 and Bacillus_velezensis_AS433__.RAST.CDS.3480.
- 45 D-alanine + 45 ATP + Prenol-45n teichoic acid -> 45 AMP + 45 Water + 45 Diphosphate + Prenol-45n teichoic acid-alanine substituted in the cytosol. D-alanine-polyphosphoribitol ligase, encoded by Bacillus_velezensis_AS433__.RAST.CDS.3781 and Bacillus_velezensis_AS433__.RAST.CDS.3780 and Bacillus_velezensis_AS433__.RAST.CDS.3779 and (Bacillus_velezensis_AS433__.RAST.CDS.3782 or Bacillus_velezensis_AS433__.RAST.CDS.3783).
- Peptidoglycan polymer (n-1 subunits) + Prenol-45n teichoic acid-alanine substituted <-> glycerol teichoic acid (n=45), linked, D-ala substituted + Undecaprenyl phosphate in the cytosol. Teichoic acid D-alanine substituted export, encoded by Bacillus_velezensis_AS433__.RAST.CDS.3479 and (Bacillus_velezensis_AS433__.RAST.CDS.3478 or Bacillus_velezensis_AS433__.RAST.CDS.3477).
- UDP-N-acetyl-alpha-D-glucosamine(2-) + Undecaprenyl phosphate -> UMP + Undecaprenyl diphospho N-acetyl-glucosamine in the cytosol. UDP-N-acetylglucosamine:undecaprenylphosphate N-acetylglucosamine -1-phosphate transferase (EC 2.7.8.33), encoded by Bacillus_velezensis_AS433__.RAST.CDS.3461.
- Water + 30 UDP-N-acetyl-D-galactosamine(2-) + 30 UDPglucose <-> minor teichoic acid (acetylgalactosamine glucose phosphate, n=30) + 30 UDP + 30 UMP in the cytosol. Minor teichoic acid synthesis (n=30), no gene assigned.
- 45 UDP-N-acetyl-D-galactosamine(2-) + 45 UDP-D-glucuronate <-> 45 proton + teichuronic acid (GlcA + GalNac, 45 repeating unit) + 45 UDP + 45 UMP in the cytosol. teichuronic acid n=45 unlinked GalNAc-GlcA repeated, encoded by unknown gene and Bacillus_velezensis_AS433__.RAST.CDS.3468 and Bacillus_velezensis_AS433__.RAST.CDS.3463 and Bacillus_velezensis_AS433__.RAST.CDS.3462 and Bacillus_velezensis_AS433__.RAST.CDS.3464 and Bacillus_velezensis_AS433__.RAST.CDS.3465.
- UDP-N-acetylmuramoyl-L-alanyl-gamma-D-glutamyl-L-lysyl-D-alanyl-D-alanine + Undecaprenyl phosphate -> Undecaprenyl-diphospho-N-acetylmuramoyl-L-alanyl-gamma-D-glutamyl-L-lysyl-D-alanyl-D-alanine + UMP in the cytosol. phospho-N-acetylmuramoyl-pentapeptide-transferase (gamma-glutamate) (EC 2.7.8.13), encoded by Bacillus_velezensis_AS433__.RAST.CDS.1606.
- Undecaprenyl-diphospho-N-acetylmuramoyl-L-alanyl-gamma-D-glutamyl-L-lysyl-D-alanyl-D-alanine + UDP-N-acetyl-alpha-D-glucosamine(2-) -> proton + Undecaprenyl-diphospho-N-acetylmuramoyl-(N-acetylglucosamine)-L-alanyl-gamma-D-glutamyl-L-lysyl-D-alanyl-D-alanine + UDP in the cytosol. UDP-N-acetylglucosamine-N-acetylmuramyl-(pentapeptide)pyrophosphoryl-undecaprenol N-acetylglucosamine transferase (EC 2.4.1.227), encoded by Bacillus_velezensis_AS433__.RAST.CDS.1609.
- ATP + Ammonium + Undecaprenyl-diphospho-N-acetylmuramoyl-(N-acetylglucosamine)-L-alanyl-gamma-D-glutamyl-L-lysyl-D-alanyl-D-alanine -> ADP + proton + hydrogenphosphate + Undecaprenyl-diphospho-N-acetylmuramoyl-(N-acetylglucosamine)-L-alanyl-D-isoglutaminyl-L-lysyl-D-alanyl-D-alanine in the cytosol. glutamine synthetase (uaaGgla) (EC 6.3.1.2), encoded by Bacillus_velezensis_AS433__.RAST.CDS.1839.
- Undecaprenyl phosphate + UDP-N-acetylmuramoyl-L-alanyl-D-glutamyl-meso-2,6-diaminopimeloyl-D-alanyl-D-alanine -> Undecaprenyl-diphospho-N-acetylmuramoyl-L-alanyl-D-glutamyl-meso-2,6-diaminopimeloyl-D-alanyl-D-alanine + UMP in the cytosol. phospho-N-acetylmuramoyl-pentapeptide-transferase (meso-2,6-diaminopimelate) (EC 2.7.8.13), encoded by Bacillus_velezensis_AS433__.RAST.CDS.1606.
- UDP-N-acetyl-alpha-D-glucosamine(2-) + Undecaprenyl-diphospho-N-acetylmuramoyl-L-alanyl-D-glutamyl-meso-2,6-diaminopimeloyl-D-alanyl-D-alanine -> proton + Undecaprenyl-diphospho-N-acetylmuramoyl-(N-acetylglucosamine)-L-ala-D-glu-meso-2,6-diaminopimeloyl-D-ala-D-ala + UDP in the cytosol. UDP-N-acetylglucosamine-N-acetylmuramyl-(pentapeptide)pyrophosphoryl-undecaprenol N-acetylglucosamine transferase (EC 2.4.1.227), encoded by Bacillus_velezensis_AS433__.RAST.CDS.1609.
- ATP + Ammonium + Undecaprenyl-diphospho-N-acetylmuramoyl-(N-acetylglucosamine)-L-ala-D-glu-meso-2,6-diaminopimeloyl-D-ala-D-ala -> ADP + proton + hydrogenphosphate + Undecaprenyl-diphospho-N-acetylmuramoyl-(N-acetylglucosamine)-L-alanyl-D-glutaminyl-meso-2,6-diaminopimeloyl-D-alanyl-D-alanine in the cytosol. glutamine synthetase (uaagmda) (EC 6.3.1.2), encoded by Bacillus_velezensis_AS433__.RAST.CDS.1839.
- Peptidoglycan polymer (n-1 subunits) + proton + Undecaprenyl-diphospho-N-acetylmuramoyl-(N-acetylglucosamine)-L-ala-D-glu-meso-2,6-diaminopimeloyl-D-ala-D-ala -> Peptidoglycan polymer (n subunits) + Carbon dioxide + Undecaprenyl diphosphate in the cytosol. Peptidoglycan subunit synthesis, encoded by Bacillus_velezensis_AS433__.RAST.CDS.3671 or Bacillus_velezensis_AS433__.RAST.CDS.3023 or Bacillus_velezensis_AS433__.RAST.CDS.2192 or Bacillus_velezensis_AS433__.RAST.CDS.1031.
- Water + Undecaprenyl diphosphate -> proton + hydrogenphosphate + Undecaprenyl phosphate in the cytosol. undecaprenyl-diphosphatase (EC 3.6.1.27), encoded by Bacillus_velezensis_AS433__.RAST.CDS.2985.
- Peptidoglycan polymer (n-1 subunits) + Prenol-45n teichoic acid-glucose substituted <-> glycerol teichoic acid (n=45), linked, glucose substituted + Undecaprenyl phosphate in the cytosol. Teichoic acid glucose substituted export, encoded by (Bacillus_velezensis_AS433__.RAST.CDS.3478 or Bacillus_velezensis_AS433__.RAST.CDS.3477) and Bacillus_velezensis_AS433__.RAST.CDS.3479.
- Peptidoglycan polymer (n-1 subunits) + Prenol-45n teichoic acid <-> glycerol teichoic acid (n=45), linked, unsubstituted + Undecaprenyl phosphate in the cytosol. Teichoic acid unsubstituted export, encoded by Bacillus_velezensis_AS433__.RAST.CDS.3479 and (Bacillus_velezensis_AS433__.RAST.CDS.3478 or Bacillus_velezensis_AS433__.RAST.CDS.3477).
- Prenol-45n teichoic acid + 45 UDPglucose <-> 45 proton + Prenol-45n teichoic acid-glucose substituted + 45 UDP in the cytosol. Polyglycerol-phosphate alpha-glucosyltransferase, encoded by Bacillus_velezensis_AS433__.RAST.CDS.3481.
- Acetyl-CoA + D-Glucosamine 1-phosphate -> N-Acetyl-D-glucosamine 1-phosphate + Coenzyme A + proton in the cytosol. glucosamine-1-phosphate N-acetyltransferase (EC 2.3.1.157), encoded by Bacillus_velezensis_AS433__.RAST.CDS.53 and Bacillus_velezensis_AS433__.RAST.CDS.53.
- ATP + Ammonium + Undecaprenyl-diphospho-N-acetylmuramoyl-(N-acetylglucosamine)-L-alanyl-D-glutamyl-L-lysyl-D-alanyl-D-alanine -> ADP + proton + hydrogenphosphate + Undecaprenyl-diphospho-N-acetylmuramoyl-(N-acetylglucosamine)-L-alanyl-D-glutaminyl-L-lysyl-D-alanyl-D-alanine in the cytosol. glutamine synthetase (uaaAgld) (EC 6.3.1.2), encoded by Bacillus_velezensis_AS433__.RAST.CDS.1839.
- Glycerol 3-phosphate + fa6coa,Iso-C16:0 CoA Isohexadecanoyl-CoA <-> 1-hexadecanoyl-sn-glycerol 3-phosphate + Coenzyme A in the cytosol. Hexadecanoyl(palmitoyl)-glycerol-3-phosphate O-acyltransferase, encoded by Bacillus_velezensis_AS433__.RAST.CDS.1915 and Bacillus_velezensis_AS433__.RAST.CDS.1676.
- 1,2-Diisoheptadecanoyl-sn-glycerol + UDPglucose <-> proton + Monoglucosyl-1,2 diisoheptadecanoylglycerol + UDP in the cytosol. isoheptadecanoyl-UDP-glucosyltransferase (monoglucosyl), encoded by Bacillus_velezensis_AS433__.RAST.CDS.2147.
- Monoglucosyl-1,2 diisoheptadecanoylglycerol + UDPglucose <-> Diglucosyl-1,2 diisoheptadecanoylglycerol + proton + UDP in the cytosol. isoheptadecanoyl-UDP-glucosyltransferase (diglucosyl), encoded by Bacillus_velezensis_AS433__.RAST.CDS.2147.
- 24 CDPglycerol + Diglucosyl-1,2 diisoheptadecanoylglycerol <-> 24 CMP + 24 proton + Isoheptadecanoyllipoteichoic acid (n=24), linked, unsubstituted in the cytosol. isoheptadecanoyl-lipoteichoic acid synthesis (n=24), linked, unsubstituted (EC 2.7.8.12), encoded by Bacillus_velezensis_AS433__.RAST.CDS.3480.
- Isoheptadecanoyllipoteichoic acid (n=24), linked, unsubstituted + 24 UDPglucose <-> 24 proton + Isoheptadecanoyllipoteichoic acid (n=24), linked, glucose substituted + 24 UDP in the cytosol. Isoheptadecanoyl-lipoteichoic acid synthesis n=24 linked glucose substituted, encoded by Bacillus_velezensis_AS433__.RAST.CDS.3481.
- 24 D-alanine + 24 ATP + Isoheptadecanoyllipoteichoic acid (n=24), linked, unsubstituted -> 24 AMP + 24 Water + Isoheptadecanoyllipoteichoic acid (n=24), linked, D-alanine substituted + 24 Diphosphate in the cytosol. Isoheptadecanoyl-lipoteichoic acid synthesis n=24 unlinked D-alanine substituted, encoded by Bacillus_velezensis_AS433__.RAST.CDS.3782 or Bacillus_velezensis_AS433__.RAST.CDS.3783.
- Isoheptadecanoyllipoteichoic acid (n=24), linked, unsubstituted + 24 UDP-N-acetyl-alpha-D-glucosamine(2-) <-> 24 proton + Isoheptadecanoyllipoteichoic acid (n=24), linked, N-acetyl-D-glucosamine + 24 UDP in the cytosol. isoheptadecanoyl-lipoteichoic acid synthesis (n=24), linked, N-acetylglucosamine substituted (EC 2.7.8.-), encoded by Bacillus_velezensis_AS433__.RAST.CDS.3461.
- 1,2-Diisopentadecanoyl-sn-glycerol + UDPglucose <-> proton + Monoglucosyl-1,2 diisopentadecanoylglycerol + UDP in the cytosol. isopentadecanoyl-UDP-glucosyltransferase (monoglucosyl), encoded by Bacillus_velezensis_AS433__.RAST.CDS.2147.
- Monoglucosyl-1,2 diisopentadecanoylglycerol + UDPglucose <-> Diglucosyl-1,2 diisopentadecanoylglycerol + proton + UDP in the cytosol. isopentadecanoyl-UDP-glucosyltransferase (diglucosyl), encoded by Bacillus_velezensis_AS433__.RAST.CDS.2147.
- 24 CDPglycerol + Diglucosyl-1,2 diisopentadecanoylglycerol <-> 24 CMP + 24 proton + Isopentadecanoyllipoteichoic acid (n=24), linked, unsubstituted in the cytosol. isopentadecanoyl-lipoteichoic acid synthesis (n=24), linked, unsubstituted (EC 2.7.8.12), encoded by Bacillus_velezensis_AS433__.RAST.CDS.3480.
- Isopentadecanoyllipoteichoic acid (n=24), linked, unsubstituted + 24 UDPglucose <-> 24 proton + Isopentadecanoyllipoteichoic acid (n=24), linked, glucose substituted + 24 UDP in the cytosol. Isopentadecanoyl-lipoteichoic acid synthesis n=24 linked glucose substituted, encoded by Bacillus_velezensis_AS433__.RAST.CDS.3481.
- 24 D-alanine + 24 ATP + Isopentadecanoyllipoteichoic acid (n=24), linked, unsubstituted -> 24 AMP + 24 Water + Isopentadecanoyllipoteichoic acid (n=24), linked, D-alanine substituted + 24 Diphosphate in the cytosol. Isopentadecanoyl-lipoteichoic acid synthesis n=24 unlinked D-alanine substituted, encoded by Bacillus_velezensis_AS433__.RAST.CDS.3782 or Bacillus_velezensis_AS433__.RAST.CDS.3783.
- Isopentadecanoyllipoteichoic acid (n=24), linked, unsubstituted + 24 UDP-N-acetyl-alpha-D-glucosamine(2-) <-> 24 proton + Isopentadecanoyllipoteichoic acid (n=24), linked, N-acetyl-D-glucosamine + 24 UDP in the cytosol. isopentadecanoyl-lipoteichoic acid synthesis (n=24), linked, N-acetylglucosamine substituted (EC 2.7.8.-), encoded by Bacillus_velezensis_AS433__.RAST.CDS.3461.
- 1,2-Diisotetradecanoyl-sn-glycerol + UDPglucose <-> proton + Monoglucosyl-1,2 diisotetradecanoylglycerol + UDP in the cytosol. isotetradecanoyl-UDP-glucosyltransferase (monoglucosyl), encoded by Bacillus_velezensis_AS433__.RAST.CDS.2147.
- Monoglucosyl-1,2 diisotetradecanoylglycerol + UDPglucose <-> Diglucosyl-1,2 diisotetradecanoylglycerol + proton + UDP in the cytosol. isotetradecanoyl-UDP-glucosyltransferase (diglucosyl), encoded by Bacillus_velezensis_AS433__.RAST.CDS.2147.
- 24 CDPglycerol + Diglucosyl-1,2 diisotetradecanoylglycerol <-> 24 CMP + 24 proton + Isotetradecanoyllipoteichoic acid (n=24), linked, unsubstituted in the cytosol. isotetradecanoyl-lipoteichoic acid synthesis (n=24), linked, unsubstituted (EC 2.7.8.12), encoded by Bacillus_velezensis_AS433__.RAST.CDS.3480.
- Isotetradecanoyllipoteichoic acid (n=24), linked, unsubstituted + 24 UDPglucose <-> 24 proton + Isotetradecanoyllipoteichoic acid (n=24), linked, glucose substituted + 24 UDP in the cytosol. Isotetradecanoyl-lipoteichoic acid synthesis n=24 linked glucose substituted, encoded by Bacillus_velezensis_AS433__.RAST.CDS.3481.
- 24 D-alanine + 24 ATP + Isotetradecanoyllipoteichoic acid (n=24), linked, unsubstituted -> 24 AMP + 24 Water + Isotetradecanoyllipoteichoic acid (n=24), linked, D-alanine substituted + 24 Diphosphate in the cytosol. Isotetradecanoyl-lipoteichoic acid synthesis n=24 unlinked D-alanine substituted, encoded by Bacillus_velezensis_AS433__.RAST.CDS.3783 or Bacillus_velezensis_AS433__.RAST.CDS.3782.
- Isotetradecanoyllipoteichoic acid (n=24), linked, unsubstituted + 24 UDP-N-acetyl-alpha-D-glucosamine(2-) <-> 24 proton + Isotetradecanoyllipoteichoic acid (n=24), linked, N-acetyl-D-glucosamine + 24 UDP in the cytosol. isotetradecanoyl-lipoteichoic acid synthesis (n=24), linked, N-acetylglucosamine substituted (EC 2.7.8.-), encoded by Bacillus_velezensis_AS433__.RAST.CDS.3461.
- 1,2-Diisohexadecanoyl-sn-glycerol + UDPglucose <-> proton + Monoglucosyl-1,2 diisohexadecanoylglycerol + UDP in the cytosol. isohexadecanoyl-UDP-glucosyltransferase (monoglucosyl), encoded by Bacillus_velezensis_AS433__.RAST.CDS.2147.
- Monoglucosyl-1,2 diisohexadecanoylglycerol + UDPglucose <-> Diglucosyl-1,2 diisohexadecanoylglycerol + proton + UDP in the cytosol. isohexadecanoyl-UDP-glucosyltransferase (diglucosyl), encoded by Bacillus_velezensis_AS433__.RAST.CDS.2147.
- 24 CDPglycerol + Diglucosyl-1,2 diisohexadecanoylglycerol <-> 24 CMP + 24 proton + Isohexadecanoyllipoteichoic acid (n=24), linked, unsubstituted in the cytosol. isohexadecanoyl-lipoteichoic acid synthesis (n=24), linked, unsubstituted (EC 2.7.8.12), encoded by Bacillus_velezensis_AS433__.RAST.CDS.3480.
- Isohexadecanoyllipoteichoic acid (n=24), linked, unsubstituted + 24 UDPglucose <-> 24 proton + Isohexadecanoyllipoteichoic acid (n=24), linked, glucose substituted + 24 UDP in the cytosol. Isohexadecanoyl-lipoteichoic acid synthesis n=24 linked glucose substituted, encoded by Bacillus_velezensis_AS433__.RAST.CDS.3481.
- 24 D-alanine + 24 ATP + Isohexadecanoyllipoteichoic acid (n=24), linked, unsubstituted -> 24 AMP + 24 Water + Isohexadecanoyllipoteichoic acid (n=24), linked, D-alanine substituted + 24 Diphosphate in the cytosol. Isohexadecanoyl-lipoteichoic acid synthesis n=24 unlinked D-alanine substituted, encoded by Bacillus_velezensis_AS433__.RAST.CDS.3783 or Bacillus_velezensis_AS433__.RAST.CDS.3782.
- Isohexadecanoyllipoteichoic acid (n=24), linked, unsubstituted + 24 UDP-N-acetyl-alpha-D-glucosamine(2-) <-> 24 proton + Isohexadecanoyllipoteichoic acid (n=24), linked, N-acetyl-D-glucosamine + 24 UDP in the cytosol. isohexadecanoyl-lipoteichoic acid synthesis (n=24), linked, N-acetylglucosamine substituted (EC 2.7.8.-), encoded by Bacillus_velezensis_AS433__.RAST.CDS.3461.
- 1,2-Diacyl-sn-glycerol (ditetradecanoyl, n-C14:0) + UDPglucose <-> proton + Monoglucosyl-1,2 dimyristoylglycerol + UDP in the cytosol. Myristoyl-UDP-glucosyltransferase monoglucosyl, encoded by Bacillus_velezensis_AS433__.RAST.CDS.2147.
- Monoglucosyl-1,2 dimyristoylglycerol + UDPglucose <-> Diglucosyl-1,2 dimyristoylglycerol + proton + UDP in the cytosol. Myristoyl-UDP-glucosyltransferase diglucosyl, encoded by Bacillus_velezensis_AS433__.RAST.CDS.2147.
- 24 CDPglycerol + Diglucosyl-1,2 dimyristoylglycerol <-> 24 CMP + 24 proton + Myristoyllipoteichoic acid (n=24), linked, unsubstituted in the cytosol. myristoyl-lipoteichoic acid synthesis (n=24), linked, unsubstituted (EC 2.7.8.12), encoded by Bacillus_velezensis_AS433__.RAST.CDS.3480.
- Myristoyllipoteichoic acid (n=24), linked, unsubstituted + 24 UDPglucose <-> 24 proton + Myristoyllipoteichoic acid (n=24), linked, glucose substituted + 24 UDP in the cytosol. Myristoyl-lipoteichoic acid synthesis n=24 linked glucose substituted, encoded by Bacillus_velezensis_AS433__.RAST.CDS.3481.
- 24 D-alanine + 24 ATP + Myristoyllipoteichoic acid (n=24), linked, unsubstituted -> 24 AMP + 24 Water + Myristoyllipoteichoic acid (n=24), linked, D-alanine substituted + 24 Diphosphate in the cytosol. Myristoyl-lipoteichoic acid synthesis n=24 unlinked D-alanine substituted, encoded by Bacillus_velezensis_AS433__.RAST.CDS.3783 or Bacillus_velezensis_AS433__.RAST.CDS.3782.
- Myristoyllipoteichoic acid (n=24), linked, unsubstituted + 24 UDP-N-acetyl-alpha-D-glucosamine(2-) <-> 24 proton + Myristoyllipoteichoic acid (n=24), linked, N-acetyl-D-glucosamine + 24 UDP in the cytosol. myristoyl-lipoteichoic acid synthesis (n=24), linked, N-acetylglucosamine substituted (EC 2.7.8.-), encoded by Bacillus_velezensis_AS433__.RAST.CDS.3461.
- D-Glucosamine 1-phosphate <-> D-Glucosamine 6-phosphate in the cytosol. phosphoglucosamine mutase (EC 5.4.2.10), encoded by Bacillus_velezensis_AS433__.RAST.CDS.189.
- 1,2-Diacyl-sn-glycerol (dihexadecanoyl, n-C16:0) + UDPglucose <-> proton + Monoglucosyl-1,2 dipalmitoylglycerol + UDP in the cytosol. Palmitoyl-UDP-glucosyltransferase monoglucosyl, encoded by Bacillus_velezensis_AS433__.RAST.CDS.2147.
- Monoglucosyl-1,2 dipalmitoylglycerol + UDPglucose <-> Diglucosyl-1,2 dipalmitoylglycerol + proton + UDP in the cytosol. Palmitoyl-UDP-glucosyltransferase diglucosyl, encoded by Bacillus_velezensis_AS433__.RAST.CDS.2147.
- 24 CDPglycerol + Diglucosyl-1,2 dipalmitoylglycerol <-> 24 CMP + 24 proton + Palmitoyllipoteichoic acid (n=24), linked, unsubstituted in the cytosol. palmitoyl-lipoteichoic acid synthesis (n=24), linked, unsubstituted (EC 2.7.8.12), encoded by Bacillus_velezensis_AS433__.RAST.CDS.3480.
- Palmitoyllipoteichoic acid (n=24), linked, unsubstituted + 24 UDPglucose <-> 24 proton + Palmitoyllipoteichoic acid (n=24), linked, glucose substituted + 24 UDP in the cytosol. Palmitoyl-lipoteichoic acid synthesis n=24 linked glucose substituted, encoded by Bacillus_velezensis_AS433__.RAST.CDS.3481.
- 24 D-alanine + 24 ATP + Palmitoyllipoteichoic acid (n=24), linked, unsubstituted -> 24 AMP + 24 Water + Palmitoyllipoteichoic acid (n=24), linked, D-alanine substituted + 24 Diphosphate in the cytosol. Palmitoyl-lipoteichoic acid synthesis n=24 unlinked D-alanine substituted, encoded by Bacillus_velezensis_AS433__.RAST.CDS.3782 or Bacillus_velezensis_AS433__.RAST.CDS.3783.
- Palmitoyllipoteichoic acid (n=24), linked, unsubstituted + 24 UDP-N-acetyl-alpha-D-glucosamine(2-) <-> 24 proton + Palmitoyllipoteichoic acid (n=24), linked, N-acetyl-D-glucosamine + 24 UDP in the cytosol. palmitoyl-lipoteichoic acid synthesis (n=24), linked, N-acetylglucosamine substituted (EC 2.7.8.-), encoded by Bacillus_velezensis_AS433__.RAST.CDS.3461.
- Glycerol 3-phosphate + Stearoyl-CoA (n-C18:0CoA) -> 1-octadecanoyl-sn-glycerol 3-phosphate + Coenzyme A in the cytosol. Stearoyl-glycerol-3-phosphate O-acyltransferase, encoded by Bacillus_velezensis_AS433__.RAST.CDS.1915 and Bacillus_velezensis_AS433__.RAST.CDS.1676.
- 1,2-Diacyl-sn-glycerol (dioctadecanoyl, n-C18:0) + UDPglucose -> proton + Monoglucosyl-1,2 distearoylglycerol + UDP in the cytosol. Stearoyl-UDP-glucosyltransferase monoglucosyl, encoded by Bacillus_velezensis_AS433__.RAST.CDS.2147.
- Monoglucosyl-1,2 distearoylglycerol + UDPglucose -> Diglucosyl-1,2 distearoylglycerol + proton + UDP in the cytosol. Stearoyl-UDP-glucosyltransferase diglucosyl, encoded by Bacillus_velezensis_AS433__.RAST.CDS.2147.
- 24 CDPglycerol + Diglucosyl-1,2 distearoylglycerol <-> 24 CMP + 24 proton + Stearoyllipoteichoic acid (n=24), linked, unsubstituted in the cytosol. stearoyl-lipoteichoic acid synthesis (n=24), linked, unsubstituted (EC 2.7.8.12), encoded by Bacillus_velezensis_AS433__.RAST.CDS.3480.
- Stearoyllipoteichoic acid (n=24), linked, unsubstituted + 24 UDPglucose <-> 24 proton + Stearoyllipoteichoic acid (n=24), linked, glucose substituted + 24 UDP in the cytosol. Stearoyl-lipoteichoic acsd synthesis n=24 linked glucose substituted, encoded by Bacillus_velezensis_AS433__.RAST.CDS.3481.
- 24 D-alanine + 24 ATP + Stearoyllipoteichoic acid (n=24), linked, unsubstituted -> 24 AMP + 24 Water + 24 Diphosphate + Stearoyllipoteichoic acid (n=24), linked, D-alanine substituted in the cytosol. Stearoyl-lipoteichoic acid synthesis n=24 unlinked D-alanine substituted, encoded by Bacillus_velezensis_AS433__.RAST.CDS.3783 or Bacillus_velezensis_AS433__.RAST.CDS.3782.
- Stearoyllipoteichoic acid (n=24), linked, unsubstituted + 24 UDP-N-acetyl-alpha-D-glucosamine(2-) <-> 24 proton + Stearoyllipoteichoic acid (n=24), linked, N-acetyl-D-glucosamine + 24 UDP in the cytosol. stearoyl-lipoteichoic acid synthesis (n=24), linked, N-acetylglucosamine substituted (EC 2.7.8.-), encoded by Bacillus_velezensis_AS433__.RAST.CDS.3461.
- Glycerol 3-phosphate + Tetradecanoyl-CoA (n-C14:0CoA) <-> 1-tetradecanoyl-sn-glycerol 3-phosphate + Coenzyme A in the cytosol. Tetradecanoyl-CoA(myristoyl)-glycerol-3-phosphate O-acyltransferase, encoded by Bacillus_velezensis_AS433__.RAST.CDS.1676 and Bacillus_velezensis_AS433__.RAST.CDS.1915.
- dTDP-4-dehydro-6-deoxy-alpha-D-glucose(2-) + L-glutamate -> 2-Oxoglutarate + dTDP-4-amino-4,6-dideoxy-D-galactose in the cytosol. dTDP-4-amino-4,6-dideoxy-D-glucose transaminase (EC 2.6.1.59), encoded by Bacillus_velezensis_AS433__.RAST.CDS.3295.
- 24 CDPglycerol + Diglucosyl-1,2 dianteisopentadecanoylglycerol <-> Anteisopentadecanoyllipoteichoic acid (n=24), linked, unsubstituted + 24 CMP + 24 proton in the cytosol. anteisopentadecanoyl-lipoteichoic acid synthesis (n=24), linked, unsubstituted (EC 2.7.8.12), encoded by Bacillus_velezensis_AS433__.RAST.CDS.3480.
- Anteisopentadecanoyllipoteichoic acid (n=24), linked, unsubstituted + 24 UDPglucose <-> Anteisopentadecanoyllipoteichoic acid (n=24), linked, glucose substituted + 24 proton + 24 UDP in the cytosol. Anteisopentadecanoyl-lipoteichoic acid synthesis n=24 linked glucose substituted, encoded by Bacillus_velezensis_AS433__.RAST.CDS.3481.
- Anteisopentadecanoyllipoteichoic acid (n=24), linked, unsubstituted + 24 D-alanine + 24 ATP -> Anteisopentadecanoyllipoteichoic acid (n=24), linked, D-alanine substituted + 24 AMP + 24 Water + 24 Diphosphate in the cytosol. Anteisopentadecanoyl-lipoteichoic acid synthesis n=24 unlinked D-alanine substituted, encoded by Bacillus_velezensis_AS433__.RAST.CDS.3782 or Bacillus_velezensis_AS433__.RAST.CDS.3783.
- Anteisopentadecanoyllipoteichoic acid (n=24), linked, unsubstituted + 24 UDP-N-acetyl-alpha-D-glucosamine(2-) <-> Anteisopentadecanoyllipoteichoic acid (n=24), linked, N-acetyl-D-glucosamine + 24 proton + 24 UDP in the cytosol. anteisopentadecanoyl-lipoteichoic acid synthesis (n=24), linked, N-acetylglucosamine substituted (EC 2.7.8.-), encoded by Bacillus_velezensis_AS433__.RAST.CDS.3461.
- 24 CDPglycerol + Diglucosyl-1,2 dianteisoheptadecanoylglycerol <-> Anteisoheptadecanoyllipoteichoic acid (n=24), linked, unsubstituted + 24 CMP + 24 proton in the cytosol. anteisoheptadecanoyl-lipoteichoic acid synthesis (n=24), linked, unsubstituted (EC 2.7.8.12), encoded by Bacillus_velezensis_AS433__.RAST.CDS.3480.
- Anteisoheptadecanoyllipoteichoic acid (n=24), linked, unsubstituted + 24 UDPglucose <-> Anteisoheptadecanoyllipoteichoic acid (n=24), linked, glucose substituted + 24 proton + 24 UDP in the cytosol. Anteisoheptadecanoyl-lipoteichoic acid synthesis n=24 linked glucose substituted, encoded by Bacillus_velezensis_AS433__.RAST.CDS.3481.
- Anteisoheptadecanoyllipoteichoic acid (n=24), linked, unsubstituted + 24 D-alanine + 24 ATP -> Anteisoheptadecanoyllipoteichoic acid (n=24), linked, D-alanine substituted + 24 AMP + 24 Water + 24 Diphosphate in the cytosol. Anteisoheptadecanoyl-lipoteichoic acid synthesis n=24 unlinked D-alanine substituted, encoded by Bacillus_velezensis_AS433__.RAST.CDS.3782 or Bacillus_velezensis_AS433__.RAST.CDS.3783.
- Anteisoheptadecanoyllipoteichoic acid (n=24), linked, unsubstituted + 24 UDP-N-acetyl-alpha-D-glucosamine(2-) <-> Anteisoheptadecanoyllipoteichoic acid (n=24), linked, N-acetyl-D-glucosamine + 24 proton + 24 UDP in the cytosol. anteisoheptadecanoyl-lipoteichoic acid synthesis (n=24), linked, N-acetylglucosamine substituted (EC 2.7.8.-), encoded by Bacillus_velezensis_AS433__.RAST.CDS.3461.
- proton + Nicotinamide adenine dinucleotide phosphate - reduced + UDP-N-acetyl-3-O-(1-carboxyvinyl)-D-glucosamine -> Nicotinamide adenine dinucleotide phosphate + UDP-N-acetylmuramate in the cytosol. UDP-N-acetylenolpyruvoylglucosamine reductase (EC 1.1.1.158), encoded by Bacillus_velezensis_AS433__.RAST.CDS.1610.
- L-alanine + ATP + UDP-N-acetylmuramate -> ADP + proton + hydrogenphosphate + UDP-N-acetylmuramoyl-L-alanine in the cytosol. UDP-N-acetylmuramoyl-L-alanine synthetase (EC 6.3.2.8), encoded by Bacillus_velezensis_AS433__.RAST.CDS.2878.
- ATP + D-Glutamate + UDP-N-acetylmuramoyl-L-alanine -> ADP + proton + hydrogenphosphate + UDP-N-acetylmuramoyl-L-alanyl-D-glutamate in the cytosol. UDP-N-acetylmuramoyl-L-alanyl-D-glutamate synthetase (EC 6.3.2.9), encoded by Bacillus_velezensis_AS433__.RAST.CDS.1607.
- meso-2,6-Diaminoheptanedioate + ATP + UDP-N-acetylmuramoyl-L-alanyl-D-glutamate -> ADP + proton + hydrogenphosphate + UDP-N-acetylmuramoyl-L-alanyl-D-gamma-glutamyl-meso-2,6-diaminopimelate in the cytosol. UDP-N-acetylmuramoyl-L-alanyl-D-glutamyl-meso-2,6-diaminopimelate synthetase (EC 6.3.2.13), encoded by Bacillus_velezensis_AS433__.RAST.CDS.1605.
- D-Alanyl-D-alanine + ATP + UDP-N-acetylmuramoyl-L-alanyl-D-gamma-glutamyl-meso-2,6-diaminopimelate -> ADP + proton + hydrogenphosphate + UDP-N-acetylmuramoyl-L-alanyl-D-glutamyl-meso-2,6-diaminopimeloyl-D-alanyl-D-alanine in the cytosol. UDP-N-acetylmuramoyl-L-alanyl-D-glutamyl-meso-2,6-diaminopimeloyl-D-alanyl-D-alanine synthetase (EC 6.3.2.15), no gene assigned.
- Farnesyl diphosphate + 8 Isopentenyl diphosphate -> 8 Diphosphate + Undecaprenyl diphosphate in the cytosol. Undecaprenyl diphosphate synthase (EC 2.5.1.31), encoded by Bacillus_velezensis_AS433__.RAST.CDS.1741.

Subsystem: Cell wall biosynthesis